Transport in Vibrio tritonius JCM 16456
Subsystem of EMBL GEMs Vibrio tritonius JCM 16456, a genome-scale metabolic model of Vibrio tritonius JCM 16456. It holds 97 reactions and 141 genes.
The model file names no subsystems; reactions are grouped by the subsystem or pathway that their identifiers have in BiGG, VMH, KEGG or MetaCyc, so a group may be only a fragment of its pathway.

1. 2  hydroxymethyl phenol transport inout via proton symport (2HXMPt6)
   H+ [extracellular space] + 2 Hydroxymethyl phenol [extracellular space] ⇌ H+ [cytosol] + 2 Hydroxymethyl phenol [cytosol]

2. 2 Phosphoglycolate transport inout via proton symport (2PGLYCt6)
   H+ [extracellular space] + 2-Phosphoglycolate [extracellular space] ⇌ 2-Phosphoglycolate [cytosol] + H+ [cytosol]

3. N-Acetyl-D-glucosamine transport via PEP:Pyr PTS (ACGApts)
   Phosphoenolpyruvate [cytosol] + N-Acetyl-D-glucosamine [extracellular space] → N-Acetyl-D-glucosamine 6-phosphate [cytosol] + Pyruvate [cytosol]
   Genes: (WP_068714272.1 and WP_068714307.1 and WP_068714309.1) or (WP_068714272.1 and WP_068714866.1 and WP_068715218.1)

4. Adenosine transport in via proton symport (ADNt2)
   Adenosine [extracellular space] + H+ [extracellular space] → Adenosine [cytosol] + H+ [cytosol]
   Genes: WP_068712223.1 or WP_068713207.1

5. L-arabinose transport via ABC system (ARBabc), EC 3.6.3.17
   ATP [cytosol] + H2O [cytosol] + L-Arabinose [extracellular space] → ADP [cytosol] + L-Arabinose [cytosol] + H+ [cytosol] + Phosphate [cytosol]
   Genes: WP_068715713.1 and WP_068715715.1 and WP_068715717.1

6. L-arabinose transport via proton symport (ARBt2r)
   L-Arabinose [extracellular space] + H+ [extracellular space] ⇌ L-Arabinose [cytosol] + H+ [cytosol]
   Genes: WP_068711643.1 or WP_068717926.1

7. Arbutin transport via PEPPyr PTS (ARBTpts)
   Phosphoenolpyruvate [cytosol] + Arbutin [extracellular space] → Arbutin 6-phosphate [cytosol] + Pyruvate [cytosol]
   Genes: WP_068713805.1 and WP_068714866.1 and WP_068715218.1

8. L aspartate reversible transport via proton symport (ASPt2r)
   L-Aspartate [extracellular space] + H+ [extracellular space] ⇌ L-Aspartate [cytosol] + H+ [cytosol]
   Genes: WP_068713590.1

9. Cadmium transport out via ABC system (CD2abc1), EC 3.6.3.46
   ATP [cytosol] + Cadmium [cytosol] + H2O [cytosol] → ADP [cytosol] + H+ [cytosol] + Phosphate [cytosol] + Cadmium [extracellular space]

10. Cellobiose transport via PEP:Pyr PTS (CELLBpts_1)
   Phosphoenolpyruvate [cytosol] + Cellobiose [extracellular space] → Pyruvate [periplasm] + 6pgg c [cytosol]
   Genes: WP_068717031.1

11. Cobalt transport via ABC system (COabc)
   ATP [cytosol] + H2O [cytosol] + Co2+ [extracellular space] → ADP [cytosol] + Co2+ [cytosol] + H+ [cytosol] + Phosphate [cytosol]
   Genes: WP_068716215.1 and WP_068716216.1

12. L-carnitine transport via ABC system (CRNabc)
   ATP [cytosol] + H2O [cytosol] + L-Carnitine [extracellular space] → ADP [cytosol] + L-Carnitine [cytosol] + H+ [cytosol] + Phosphate [cytosol]

13. Cytidine transport in via proton symport (CYTDt2)
   Cytidine [extracellular space] + H+ [extracellular space] → Cytidine [cytosol] + H+ [cytosol]
   Genes: WP_068712223.1 or WP_068713207.1

14. Diacetyl transport out via proton antiport (DACTt3)
   H+ [extracellular space] + Diacetyl [cytosol] → H+ [cytosol] + Diacetyl [extracellular space]

15. D-alanine transport via proton symport (DALAt2r)
   D-Alanine [extracellular space] + H+ [extracellular space] ⇌ D-Alanine [cytosol] + H+ [cytosol]
   Genes: WP_068712210.1 or WP_068714699.1 or WP_068718106.1 or WP_068718680.1

16. D-serine transport via proton symport (DSERt2)
   H+ [extracellular space] + D-Serine [extracellular space] ⇌ H+ [cytosol] + D-Serine [cytosol]
   Genes: WP_068718680.1

17. 1-deoxy-d-xyluose transport (DXYLUDtex)
   1-deoxy-D-xylulose [extracellular space] ⇌ 1-deoxy-D-xylulose [periplasm]
   Genes: WP_068714935.1 or WP_068716256.1

18. Ethanolamine transport inout via proton symport (ETHAt6)
   Ethanolamine [extracellular space] + H+ [extracellular space] → Ethanolamine [cytosol] + H+ [cytosol]
   Genes: WP_068717864.1

19. Iron (II) transport via ABC system (FE2abc)
   ATP [cytosol] + H2O [cytosol] + Fe2+ [extracellular space] → ADP [cytosol] + Fe2+ [cytosol] + H+ [cytosol] + Phosphate [cytosol]
   Genes: WP_068712669.1

20. Iron (III) transport via ABC system (FE3abc), EC 3.6.3.30
   ATP [cytosol] + H2O [cytosol] + Fe3+ [extracellular space] → ADP [cytosol] + Fe3+ [cytosol] + H+ [cytosol] + Phosphate [cytosol]
   Genes: (WP_068716327.1 and WP_068716331.1 and WP_068718975.1) or (WP_068716331.1 and WP_068718975.1 and WP_068719122.1) or (WP_068716331.1 and WP_068718975.1 and WP_068719153.1)

21. D-fructose transport via PEP:Pyr PTS (FRUpts)
   Phosphoenolpyruvate [cytosol] + D-Fructose [extracellular space] → D-Fructose 1-phosphate [cytosol] + Pyruvate [cytosol]
   Genes: WP_068711551.1 or WP_068719009.1 or (WP_068714866.1 and WP_068717506.1) or (WP_068711551.1 and WP_068714866.1 and WP_068715218.1) or (WP_068714307.1 and WP_068714309.1 and WP_068717506.1 and WP_068717511.1)

22. Fumarate reversible transport via symport (FUMt2r)
   Fumarate [extracellular space] + H+ [extracellular space] ⇌ Fumarate [cytosol] + H+ [cytosol]
   Genes: WP_068713524.1

23. Galactarate transport in via proton symport (GALCTRt2)
   H+ [extracellular space] + D Galactarate [extracellular space] → H+ [cytosol] + D Galactarate [cytosol]
   Genes: WP_082712366.1

24. D galactose transport in via proton symport (GALt2)
   D-Galactose [extracellular space] + H+ [extracellular space] → D-Galactose [cytosol] + H+ [cytosol]
   Genes: WP_068711643.1

25. D gluconate transport via proton symport (GLCNt2ir)
   H+ [extracellular space] + D Gluconate [extracellular space] → H+ [cytosol] + D Gluconate [cytosol]
   Genes: WP_068714067.1

26. D-gluconate transport via proton symport, reversible (GLCNt2r)
   D-Gluconate [extracellular space] + H+ [extracellular space] ⇌ D-Gluconate [cytosol] + H+ [cytosol]
   Genes: WP_068713790.1 or WP_068714067.1

27. D-glucose transport via PEP:Pyr PTS (GLCpts)
   Phosphoenolpyruvate [cytosol] + D-Glucose [extracellular space] → D-Glucose 6-phosphate [cytosol] + Pyruvate [cytosol]
   Genes: WP_068714866.1 and WP_068715218.1 and WP_082712330.1

28. L-glutamate transport via ABC system (GLUabc), EC 3.6.3.21
   ATP [cytosol] + H2O [cytosol] + L-Glutamate [extracellular space] → ADP [cytosol] + L-Glutamate [cytosol] + H+ [cytosol] + Phosphate [cytosol]
   Genes: WP_068717274.1 and WP_068719039.1

29. L glutamate transport via proton symport  reversible (GLUt2r)
   L-Glutamate [extracellular space] + H+ [extracellular space] ⇌ L-Glutamate [cytosol] + H+ [cytosol]
   Genes: WP_068713590.1 or WP_068714021.1

30. Glucan transport via ATP transporter (GLUCAN2abc)
   ATP [cytosol] + H2O [cytosol] + Beta-1,3/1,4-glucan (Barley, n=6, Glc beta1->3,4 Glc) [extracellular space] → ADP [cytosol] + H+ [cytosol] + Phosphate [cytosol] + Beta-1,3/1,4-glucan (Barley, n=6, Glc beta1->3,4 Glc) [cytosol]

31. Glucan transport via ATP transporter (GLUCANabc)
   ATP [cytosol] + H2O [cytosol] + Beta-1,3/1,4-glucan (Barley, n=4, Glc beta1->3,4 Glc) [extracellular space] → ADP [cytosol] + H+ [cytosol] + Phosphate [cytosol] + Beta-1,3/1,4-glucan (Barley, n=4, Glc beta1->3,4 Glc) [cytosol]

32. Na+/glutamate symport (GLUt4)
   L-Glutamate [extracellular space] + Sodium [extracellular space] → L-Glutamate [cytosol] + Sodium [cytosol]
   Genes: WP_068713848.1 or WP_068714021.1

33. Glycine transport via ABC system (GLYabcpp)
   ATP [cytosol] + H2O [cytosol] + Glycine [periplasm] → ADP [cytosol] + Glycine [cytosol] + H+ [cytosol] + Phosphate [cytosol]
   Genes: WP_068713724.1 and WP_068713725.1 and WP_068713726.1 and WP_068713727.1

34. Glycine betaine transport via proton symport, reversible (GLYBt2r)
   Glycine betaine [extracellular space] + H+ [extracellular space] ⇌ Glycine betaine [cytosol] + H+ [cytosol]
   Genes: WP_068712958.1 or WP_068713489.1 or WP_068718200.1

35. Sn-Glycerol 3-phosphate transport via ABC system (GLYC3Pabc), EC 3.6.3.20
   ATP [cytosol] + H2O [cytosol] + Glycerol 3-phosphate [extracellular space] → ADP [cytosol] + Glycerol 3-phosphate [cytosol] + H+ [cytosol] + Phosphate [cytosol]
   Genes: WP_068713616.1 and WP_068713617.1 and WP_068713618.1 and WP_082712324.1

36. Hexadecanoate transport via proton symport (HDCAt2)
   H+ [extracellular space] + Hexadecanoate (n-C16:0) [extracellular space] → H+ [cytosol] + Hexadecanoate (n-C16:0) [cytosol]
   Genes: WP_068714211.1

37. Hexadecanoate transport via proton symport (HDCAt2pp)
   H+ [periplasm] + Hexadecanoate (n-C16:0) [periplasm] → H+ [cytosol] + Hexadecanoate (n-C16:0) [cytosol]
   Genes: WP_068711514.1 or WP_068714211.1

38. Mercury transport (HGt)
   Hg2+ [extracellular space] ⇌ Hg2+ [cytosol]

39. L-histidine transport via ABC system (HISabc), EC 3.6.3.21
   ATP [cytosol] + H2O [cytosol] + L-Histidine [extracellular space] → ADP [cytosol] + H+ [cytosol] + L-Histidine [cytosol] + Phosphate [cytosol]
   Genes: WP_068714580.1 and WP_068714582.1 and WP_068716062.1 and WP_068716741.1

40. L histidine reversible transport via proton symport (HISt2r)
   H+ [extracellular space] + L-Histidine [extracellular space] ⇌ H+ [cytosol] + L-Histidine [cytosol]
   Genes: WP_068716166.1

41. Hydroquinone transport inout via proton symport (HQNt6)
   H+ [extracellular space] + Hydroquinone [extracellular space] ⇌ H+ [cytosol] + Hydroquinone [cytosol]

42. L isoleucine reversible transport via proton symport (ILEt2r)
   H+ [extracellular space] + L-Isoleucine [extracellular space] ⇌ H+ [cytosol] + L-Isoleucine [cytosol]
   Genes: WP_068714884.1

43. Inositol transport in via proton symport (INSTt2)
   H+ [extracellular space] + Myo-Inositol [extracellular space] ⇌ H+ [cytosol] + Myo-Inositol [cytosol]

44. Lactose transport via PEP:Pyr PTS (LACpts)
   Phosphoenolpyruvate [cytosol] + Lactose [extracellular space] → Pyruvate [cytosol] + Lactose-6-phosphate [cytosol]

45. Lactose transport via ABC system (import) (LCTSabc)
   ATP [cytosol] + H2O [cytosol] + Lactose [extracellular space] → ADP [cytosol] + H+ [cytosol] + Lactose [cytosol] + Phosphate [cytosol]
   Genes: WP_068718634.1 and WP_068718636.1 and WP_082712418.1

46. L leucine reversible transport via proton symport (LEUt2r)
   H+ [extracellular space] + L-Leucine [extracellular space] ⇌ H+ [cytosol] + L-Leucine [cytosol]
   Genes: WP_068714884.1

47. L-leucine transport in via sodium symport (LEUt4rpp)
   L-Leucine [periplasm] + Sodium [periplasm] ⇌ L-Leucine [cytosol] + Sodium [cytosol]
   Genes: WP_068714884.1

48. Laminoribiose transport via ABC-transporter (LMN2abc)
   ATP [cytosol] + H2O [cytosol] + Laminaribiose [extracellular space] → ADP [cytosol] + H+ [cytosol] + Phosphate [cytosol] + Laminaribiose [cytosol]

49. L lysine transport out via proton antiport reversible (LYSt3r)
   L-Lysine [cytosol] + H+ [extracellular space] → H+ [cytosol] + L-Lysine [extracellular space]
   Genes: WP_068713991.1

50. Malate HNa lactate antiporter (MALt10)
   L-Lactate [cytosol] + Sodium [cytosol] + 2 H+ [extracellular space] + L-Malate [extracellular space] → 2 H+ [cytosol] + L-Malate [cytosol] + L-Lactate [extracellular space] + Sodium [extracellular space]
   Genes: WP_068712773.1

51. L malate reversible transport via proton symport (MALt2r)
   H+ [extracellular space] + L-Malate [extracellular space] ⇌ H+ [cytosol] + L-Malate [cytosol]
   Genes: WP_068713524.1

52. Na+/malate symporter (MALt5)
   L-Malate [extracellular space] + Sodium [extracellular space] → L-Malate [periplasm] + Sodium [periplasm]
   Genes: WP_068717066.1

53. Maltose transport via ABC system (MALTabc), EC 3.6.3.19
   ATP [cytosol] + H2O [cytosol] + Maltose [extracellular space] → ADP [cytosol] + H+ [cytosol] + Maltose [cytosol] + Phosphate [cytosol]
   Genes: WP_068713564.1 and WP_082712241.1 and WP_082712242.1

54. D-mannose transport via PEP:Pyr PTS (MANpts)
   Phosphoenolpyruvate [cytosol] + D-Mannose [extracellular space] → D-Mannose 6-phosphate [cytosol] + Pyruvate [cytosol]
   Genes: WP_068711551.1 or (WP_068711551.1 and WP_068714866.1 and WP_068715218.1)

55. L-methionine transport via ABC system (METabc)
   ATP [cytosol] + H2O [cytosol] + L-Methionine [extracellular space] → ADP [cytosol] + H+ [cytosol] + L-Methionine [cytosol] + Phosphate [cytosol]
   Genes: WP_068714348.1 and WP_068714350.1 and WP_068714351.1

56. Magnesium transport in/out via permease (no H+) (MGt5)
   Magnesium [extracellular space] → Magnesium [cytosol]
   Genes: WP_068712248.1 or WP_068715220.1

57. Manganese transport via ABC system (MNabc), EC 3.6.3.35
   ATP [cytosol] + H2O [cytosol] + Mn2+ [extracellular space] → ADP [cytosol] + H+ [cytosol] + Mn2+ [cytosol] + Phosphate [cytosol]
   Genes: WP_068715435.1 and WP_068716676.1 and WP_068716678.1

58. Mannitol transport via PEP:Pyr PTS (MNLpts)
   Phosphoenolpyruvate [cytosol] + D-Mannitol [extracellular space] → D-Mannitol 1-phosphate [cytosol] + Pyruvate [cytosol]
   Genes: WP_068714307.1 and WP_068714309.1 and WP_068718895.1

59. NADH: quinone oxidoreductas, NQR-type (NADHNQR)
   4 H+ [cytosol] + Sodium [cytosol] + Nicotinamide adenine dinucleotide - reduced [cytosol] + Ubiquinone-8 [cytosol] → Nicotinamide adenine dinucleotide [cytosol] + Ubiquinol-8 [cytosol] + 3 H+ [periplasm] + Sodium [periplasm]
   Genes: WP_068712303.1 and WP_068712305.1 and WP_068712307.1 and WP_068712309.1 and WP_068712311.1 and WP_068715862.1

60. Sodium proton antiporter (H:NA is 2) (NAt3_2)
   Sodium [cytosol] + 2 H+ [extracellular space] → 2 H+ [cytosol] + Sodium [extracellular space]
   Genes: WP_068713471.1 or WP_068714249.1

61. Ammonia ireversible transport (periplasm) (NH4tpp_1)
   H+ [periplasm] + Ammonium [periplasm] → H+ [cytosol] + Ammonium [cytosol]
   Genes: WP_068717437.1

62. Nickel transport via ABC system (NIabc), EC 3.6.3.24
   ATP [cytosol] + H2O [cytosol] + Nickel [extracellular space] → ADP [cytosol] + H+ [cytosol] + Nickel [cytosol] + Phosphate [cytosol]
   Genes: WP_068713744.1 or (WP_068713744.1 and WP_068714983.1)

63. Octadecanoate transport via proton symport (OCDCAt2)
   H+ [extracellular space] + Octadecanoate (n-C18:0) [extracellular space] → H+ [cytosol] + Octadecanoate (n-C18:0) [cytosol]
   Genes: WP_068714211.1

64. Octadecanoate transport via proton symport (OCDCAt2pp)
   H+ [periplasm] + Octadecanoate (n-C18:0) [periplasm] → H+ [cytosol] + Octadecanoate (n-C18:0) [cytosol]
   Genes: WP_068712721.1

65. Octadecenoate transport via proton symport (OCDCEAt2pp)
   H+ [periplasm] + Octadecenoate (n-C18:1) [periplasm] → H+ [cytosol] + Octadecenoate (n-C18:1) [cytosol]
   Genes: WP_068712721.1

66. L phenylalanine reversible transport via proton symport (PHEt2r)
   H+ [extracellular space] + L-Phenylalanine [extracellular space] ⇌ H+ [cytosol] + L-Phenylalanine [cytosol]
   Genes: WP_068716166.1

67. Phosphate transport via ABC system (PIabc), EC 3.6.3.27
   ATP [cytosol] + H2O [cytosol] + Phosphate [extracellular space] → ADP [cytosol] + H+ [cytosol] + 2 Phosphate [cytosol]
   Genes: WP_068716236.1 or (WP_068713106.1 and WP_068713110.1 and WP_082712222.1 and WP_082712223.1) or (WP_068716231.1 and WP_068716232.1 and WP_068716234.1 and WP_068716236.1)

68. L-proline transport via ABC system (PROabc)
   ATP [cytosol] + H2O [cytosol] + L-Proline [extracellular space] → ADP [cytosol] + H+ [cytosol] + Phosphate [cytosol] + L-Proline [cytosol]
   Genes: WP_068717254.1 and WP_068717257.1 and WP_068717259.1

69. Putrescine transport via ABC system (PTRCabc), EC 3.6.3.31
   ATP [cytosol] + H2O [cytosol] + Putrescine [extracellular space] → ADP [cytosol] + H+ [cytosol] + Phosphate [cytosol] + Putrescine [cytosol]
   Genes: WP_068713643.1 and WP_068713645.1 and WP_068713646.1 and WP_082712249.1

70. Agmatine/putrescine antiporter (periplasm) (AGMPTRCtpp)
   Putrescine [cytosol] + Agmatine [periplasm] ⇌ Agmatine [cytosol] + Putrescine [periplasm]
   Genes: WP_068713012.1 or WP_068716166.1

71. D-ribose transport via ABC system (RIBabc), EC 3.6.3.17
   ATP [cytosol] + H2O [cytosol] + D-Ribose [extracellular space] → ADP [cytosol] + H+ [cytosol] + Phosphate [cytosol] + D-Ribose [cytosol]
   Genes: (WP_068715719.1 and WP_068715721.1 and WP_068715723.1 and WP_068715725.1) or (WP_068718733.1 and WP_068718735.1 and WP_068718737.1 and WP_068718738.1)

72. Ferredoxin:NAD oxidoreductase ( 2 protons traslocation) (RNF)
   3 H+ [cytosol] + Nicotinamide adenine dinucleotide [cytosol] + Ferredoxin (reduced form 4:2) [cytosol] → Nicotinamide adenine dinucleotide - reduced [cytosol] + 2 H+ [extracellular space] + Ferredoxin (oxidized form 4:2) [cytosol]
   Genes: WP_068714235.1 and WP_068714236.1 and WP_068714237.1 and WP_068714243.1 and WP_068717129.1 and WP_068717131.1

73. Salicin transport via PEP:Pyr PTS (SALCpts)
   Phosphoenolpyruvate [cytosol] + Salicin [extracellular space] → Pyruvate [cytosol] + Salicin 6-phosphate [cytosol]
   Genes: WP_068713805.1 and WP_068714866.1 and WP_068715218.1

74. L serine reversible transport via proton symport (SERt2r)
   H+ [extracellular space] + L-Serine [extracellular space] ⇌ H+ [cytosol] + L-Serine [cytosol]
   Genes: WP_068713423.1

75. Sulfate transport in via proton symport (SO4t2)
   H+ [extracellular space] + Sulfate [extracellular space] → H+ [cytosol] + Sulfate [cytosol]
   Genes: WP_068712781.1 or WP_068716244.1

76. Spermidine transport via ABC system (SPMDabc), EC 3.6.3.31
   ATP [cytosol] + H2O [cytosol] + Spermidine [extracellular space] → ADP [cytosol] + H+ [cytosol] + Phosphate [cytosol] + Spermidine [cytosol]
   Genes: WP_068713643.1 and WP_068713645.1 and WP_068713646.1 and WP_082712249.1

77. Sulfur diffusion (St)
   Sulfur [extracellular space] ⇌ Sulfur [cytosol]
   Genes: none (spontaneous)

78. Sucrose transport via PEP:Pyr PTS (SUCpts)
   Phosphoenolpyruvate [cytosol] + Sucrose [extracellular space] → Pyruvate [cytosol] + Sucrose 6-phosphate [cytosol]
   Genes: WP_068713222.1

79. Sulfate transport via ABC system (SULabc), EC 3.6.3.25
   ATP [cytosol] + H2O [cytosol] + Sulfate [extracellular space] → ADP [cytosol] + H+ [cytosol] + Phosphate [cytosol] + Sulfate [cytosol]
   Genes: (WP_068716586.1 and WP_068716588.1 and WP_068716590.1 and WP_068716592.1) or (WP_068714303.1 and WP_068716588.1 and WP_068716590.1 and WP_068716592.1 and WP_068718823.1)

80. Thiamine transport via ABC system (THMabc)
   ATP [cytosol] + H2O [cytosol] + Thiamin [extracellular space] → ADP [cytosol] + H+ [cytosol] + Phosphate [cytosol] + Thiamin [cytosol]
   Genes: WP_068715224.1 and WP_068715227.1 and WP_068715229.1

81. Thymidine transport in via proton symport (THMDt2)
   H+ [extracellular space] + Thymidine [extracellular space] → H+ [cytosol] + Thymidine [cytosol]
   Genes: WP_068712223.1 or WP_068713207.1

82. L tryptophan reversible transport via proton symport (TRPt2r)
   H+ [extracellular space] + L-Tryptophan [extracellular space] ⇌ H+ [cytosol] + L-Tryptophan [cytosol]
   Genes: WP_068716166.1

83. Thiosulfate transport via ABC system (TSULabc), EC 3.6.3.25
   ATP [cytosol] + H2O [cytosol] + Thiosulfate [extracellular space] → ADP [cytosol] + H+ [cytosol] + Phosphate [cytosol] + Thiosulfate [cytosol]
   Genes: (WP_068716586.1 and WP_068716588.1 and WP_068716590.1 and WP_068716592.1) or (WP_068716588.1 and WP_068716590.1 and WP_068716592.1 and WP_068718823.1)

84. Tetradecanoate transport via proton symport (TTDCAt2)
   H+ [extracellular space] + Tetradecanoate (n-C14:0) [extracellular space] → H+ [cytosol] + Tetradecanoate (n-C14:0) [cytosol]
   Genes: WP_068714211.1

85. L tyrosine reversible transport via proton symport (TYRt2r)
   H+ [extracellular space] + L-Tyrosine [extracellular space] ⇌ H+ [cytosol] + L-Tyrosine [cytosol]
   Genes: WP_068716166.1 or WP_068718288.1

86. Uracil transport in via proton symport (URAt2)
   H+ [extracellular space] + Uracil [extracellular space] → H+ [cytosol] + Uracil [cytosol]
   Genes: WP_068712516.1

87. L valine reversible transport via proton symport (VALt2r)
   H+ [extracellular space] + L-Valine [extracellular space] ⇌ H+ [cytosol] + L-Valine [cytosol]
   Genes: WP_068714884.1

88. Xanthine transport in via proton symport (XANt2)
   H+ [extracellular space] + Xanthine [extracellular space] → H+ [cytosol] + Xanthine [cytosol]
   Genes: WP_068715526.1

89. Xylotriose ABC transport (XYL3abc)
   ATP [cytosol] + H2O [cytosol] + Xylotriose [extracellular space] → ADP [cytosol] + H+ [cytosol] + Phosphate [cytosol] + Xylotriose [cytosol]

90. Oligo-xylan ABC transport (XYLANabc)
   ATP [cytosol] + H2O [cytosol] + Xylan (4 backbone units, 1 glcur side chain) [extracellular space] → ADP [cytosol] + H+ [cytosol] + Phosphate [cytosol] + Xylan (4 backbone units, 1 glcur side chain) [cytosol]

91. Xylobiose ABC transport (XYLBabc)
   ATP [cytosol] + H2O [cytosol] + Xylobiose [extracellular space] → ADP [cytosol] + H+ [cytosol] + Phosphate [cytosol] + Xylobiose [cytosol]

92. D-xylose transport in via proton symport (XYLt2)
   H+ [extracellular space] + D-Xylose [extracellular space] → H+ [cytosol] + D-Xylose [cytosol]
   Genes: WP_068714587.1

93. Zinc transport via ABC system (ZNabc), EC 3.6.3.5
   ATP [cytosol] + H2O [cytosol] + Zinc [extracellular space] → ADP [cytosol] + H+ [cytosol] + Phosphate [cytosol] + Zinc [cytosol]
   Genes: WP_068715435.1 and WP_068716676.1 and WP_068716678.1

94. Formate transport in via proton symport (FORt2)
   Formate [extracellular space] + H+ [extracellular space] → Formate [cytosol] + H+ [cytosol]
   Genes: WP_068713392.1

95. Formate transport via diffusion (FORti)
   Formate [cytosol] → Formate [extracellular space]
   Genes: WP_068713392.1

96. Nitrite transport in via proton symport, reversible (NO2t2r)
   H+ [extracellular space] + Nitrite [extracellular space] ⇌ H+ [cytosol] + Nitrite [cytosol]
   Genes: WP_068716303.1

97. Nitrate transport in via nitrite antiport (NO3t7)
   Nitrite [cytosol] + Nitrate [extracellular space] → Nitrate [cytosol] + Nitrite [extracellular space]
   Genes: WP_068716303.1